Organism: Sphingopyxis witflariensis. Proteins placed by automatic annotation (unreviewed entries).

Sub-pathway: acetoacetate and fumarate from L-phenylalanine
Step 1 of 6: phenylalanine 4-monooxygenase (EC 1.14.16.1). Genes: CDQ91_11290 (A0A246JUR4)
  (6R)-L-erythro-5,6,7,8-tetrahydrobiopterin + L-phenylalanine + O2 = (4aS,6R)-4a-hydroxy-L-erythro-5,6,7,8-tetrahydrobiopterin + L-tyrosine [RHEA:20273]

Pathway: L-phenylalanine degradation (amino-acid degradation) in Sphingopyxis witflariensis.
